A KEGG organism pathway
Organism: Arthrobacter jinronghuae (Prokaryotes > Bacteria > Actinomycetota > Arthrobacter)
Derived from the reference map by orthology, which does not show that the pathway is active here.
Only part of this genome's gene assignments is listed here.

## Reaction sequence 1
1. Pyruvate + Thiamin diphosphate => 2-(alpha-Hydroxyethyl)thiamine diphosphate. Pyruvate + Thiamin diphosphate <=> 2-(alpha-Hydroxyethyl)thiamine diphosphate + CO2 (R00014, EC 1.2.4.1). Catalysed by pyruvate dehydrogenase E1 component: aceE (N2K98_10870).
2. 2-(alpha-Hydroxyethyl)thiamine diphosphate + Enzyme N6-(lipoyl)lysine <=> [Dihydrolipoyllysine-residue acetyltransferase] S-acetyldihydrolipoyllysine + Thiamin diphosphate (R03270, EC 1.2.4.1). Catalysed by pyruvate dehydrogenase E1 component: aceE.
3. [Dihydrolipoyllysine-residue acetyltransferase] S-acetyldihydrolipoyllysine <=> Acetyl-CoA + Enzyme N6-(dihydrolipoyl)lysine. Acetyl-CoA + Enzyme N6-(dihydrolipoyl)lysine <=> CoA + [Dihydrolipoyllysine-residue acetyltransferase] S-acetyldihydrolipoyllysine (R02569, EC 2.3.1.12). Catalysed by pyruvate dehydrogenase E2 component (dihydrolipoyllysine-residue acetyltransferase): sucB (N2K98_07100).
- Alternative to steps 1-3: Pyruvate => Acetyl-CoA. Pyruvate + CoA + NAD+ <=> Acetyl-CoA + CO2 + NADH + H+ (R00209, EC 1.2.1.104). Catalysed by pyruvate dehydrogenase E1 component: aceE; dihydrolipoyl dehydrogenase: lpdA (N2K98_07105), lpdA (N2K98_08650); pyruvate dehydrogenase E2 component (dihydrolipoyllysine-residue acetyltransferase): sucB.
4. Enzyme N6-(dihydrolipoyl)lysine <=> Enzyme N6-(lipoyl)lysine. Enzyme N6-(dihydrolipoyl)lysine + NAD+ <=> Enzyme N6-(lipoyl)lysine + NADH + H+ (R07618, EC 1.8.1.4). Catalysed by dihydrolipoyl dehydrogenase: lpdA.

## Reaction sequence 2
1. Acetyl-CoA <=> Acetyl phosphate. Acetyl-CoA + Orthophosphate <=> CoA + Acetyl phosphate (R00230, EC 2.3.1.8). Catalysed by phosphate acetyltransferase: pta (N2K98_00710).
2. Acetyl phosphate <=> Acetate. ATP + Acetate <=> ADP + Acetyl phosphate (R00315, EC 2.7.2.1). Catalysed by acetate kinase: N2K98_00705.

## Further reactions
- Phosphoenolpyruvate => Pyruvate. ATP + Pyruvate <=> ADP + Phosphoenolpyruvate (R00200, EC 2.7.1.40). Catalysed by pyruvate kinase: pyk (N2K98_08145).
- Acetyl phosphate => Acetate. Acetyl phosphate + H2O <=> Acetate + Orthophosphate (R00317, EC 3.6.1.7). Catalysed by acylphosphatase: N2K98_05285.
- Acetate <=> Acetyl adenylate. ATP + Acetate <=> Diphosphate + Acetyl adenylate (R00316, EC 6.2.1.1). Catalysed by acetyl-CoA synthetase: acs (N2K98_00945), acs (N2K98_14470), N2K98_15250.
- Acetyl adenylate <=> Acetyl-CoA. Acetyl adenylate + CoA <=> AMP + Acetyl-CoA (R00236, EC 6.2.1.1). Catalysed by acetyl-CoA synthetase: acs, N2K98_15250.
- Acetyl-CoA => Acetoacetyl-CoA. 2 Acetyl-CoA <=> CoA + Acetoacetyl-CoA (R00238, EC 2.3.1.9). Catalysed by acetyl-CoA C-acetyltransferase: N2K98_07465, N2K98_09175, N2K98_13490, N2K98_15080.
- Acetyl-CoA => (S)-Malate. (S)-Malate + CoA <=> Acetyl-CoA + H2O + Glyoxylate (R00472, EC 2.3.3.9). Catalysed by malate synthase: aceB (N2K98_01580), aceB (N2K98_16420).
- Pyruvate => Oxaloacetate. ATP + Pyruvate + HCO3- <=> ADP + Orthophosphate + Oxaloacetate (R00344, EC 6.4.1.1). Catalysed by pyruvate carboxylase: N2K98_06725.
- Pyruvate => Acetate. Pyruvate + Ubiquinone + H2O <=> Acetate + Ubiquinol + CO2 (R03145, EC 1.2.5.1). Catalysed by pyruvate dehydrogenase (quinone): poxB (N2K98_01215), N2K98_15395.
- Acetate <=> Acetyl-CoA. Succinyl-CoA + Acetate <=> Acetyl-CoA + Succinate (R10343, EC 2.8.3.18). Catalysed by succinyl-CoA:acetate CoA-transferase: N2K98_02625.
- Acetyl-CoA => Malonyl-CoA. ATP + Acetyl-CoA + HCO3- <=> ADP + Orthophosphate + Malonyl-CoA (R00742, EC 6.4.1.2). Catalysed by acetyl-CoA/propionyl-CoA/long-chain acyl-CoA carboxylase, biotin carboxylase, biotin carboxyl carrier protein: N2K98_03180, N2K98_05010.
- Acetyl-CoA => alpha-Isopropylmalate. alpha-Isopropylmalate + CoA <=> Acetyl-CoA + 3-Methyl-2-oxobutanoic acid + H2O (R01213, EC 2.3.3.13). Catalysed by 2-isopropylmalate synthase: leuA (N2K98_09545).
- Phosphoenolpyruvate => Pyruvate. Nucleoside triphosphate + Pyruvate <=> NDP + Phosphoenolpyruvate (R02320, EC 2.7.1.40). Catalysed by pyruvate kinase: pyk.
- Oxaloacetate <=> Phosphoenolpyruvate. GTP + Oxaloacetate <=> GDP + Phosphoenolpyruvate + CO2 (R00431, EC 4.1.1.32). Catalysed by phosphoenolpyruvate carboxykinase (GTP): N2K98_01895.
- Oxaloacetate <=> Phosphoenolpyruvate. ITP + Oxaloacetate <=> IDP + Phosphoenolpyruvate + CO2 (R00726, EC 4.1.1.32). Catalysed by phosphoenolpyruvate carboxykinase (GTP): N2K98_01895.
- (S)-Malate <=> Fumarate. (S)-Malate <=> Fumarate + H2O (R01082, EC 4.2.1.2). Catalysed by fumarate hydratase, class II: N2K98_04490.
- (S)-Malate <=> Oxaloacetate. (S)-Malate + FAD <=> Oxaloacetate + FADH2 (R01257, EC 1.1.5.4). Catalysed by malate dehydrogenase (quinone): N2K98_11455.
- (S)-Lactate => Pyruvate. (S)-Lactate + 2 Ferricytochrome c <=> Pyruvate + 2 Ferrocytochrome c + 2 H+ (R00196, EC 1.1.2.3). Catalysed by L-lactate dehydrogenase (cytochrome): N2K98_03540.
- (S)-Lactate => Acetate. (S)-Lactate + Oxygen <=> Acetate + CO2 + H2O (R00319, EC 1.13.12.4). Catalysed by lactate 2-monooxygenase: N2K98_16590.
- (S)-Lactate <=> Pyruvate. (S)-Lactate + NAD+ <=> Pyruvate + NADH + H+ (R00703, EC 1.1.1.27). Catalysed by L-lactate dehydrogenase: N2K98_03905.
- Ethanol <=> Acetaldehyde. Ethanol + NADP+ <=> Acetaldehyde + NADPH + H+ (R00746, EC 1.1.1.2). Catalysed by alcohol dehydrogenase (NADP+): N2K98_07910, N2K98_08050.
- Acetaldehyde <=> Acetate. Acetaldehyde + NAD+ + H2O <=> Acetate + NADH + H+ (R00710, EC 1.2.1.3). Catalysed by aldehyde dehydrogenase (NAD+): N2K98_00340.
- Ethanol <=> Acetaldehyde. Ethanol + NAD+ <=> Acetaldehyde + NADH + H+ (R00754, EC 1.1.1.1). Catalysed by alcohol dehydrogenase, propanol-preferring: N2K98_01960, adhP (N2K98_13880), N2K98_14975.
- (R)-S-Lactoylglutathione => (R)-Lactate. (R)-S-Lactoylglutathione + H2O <=> Glutathione + (R)-Lactate (R01736, EC 3.1.2.6). Catalysed by hydroxyacylglutathione hydrolase: N2K98_16230.

Name of this pathway: Pyruvate metabolism - Arthrobacter jinronghuae
KEGG pathway ajr00620
Class: Metabolism > Carbohydrate metabolism

## Modules complete in this genome
- Phosphate acetyltransferase-acetate kinase pathway, acetyl-CoA => acetate (M00579)
- Pyruvate oxidation, pyruvate => acetyl-CoA (M00307)
